# Cell cycle organisation > mitosis and meiosis > meiotic recombination > meiotic double strand break initiation > meiotic topoisomerase-VI complex > component b/MTOP6b

Organism: Brassica napus
Source: MapMan bin assignment (PLAZA 5.0)

Genes assigned to this bin (2):
- A01p29270
- C01p37040

Identifier: 13.3.5.2.1.2
Parent bin: Cell cycle organisation > mitosis and meiosis > meiotic recombination > meiotic double strand break initiation > meiotic topoisomerase-VI complex
